# Basal transcription factors - Daphnia magna (water flea)
KEGG pathway dmk03022
Organism: Daphnia magna (water flea) (Eukaryotes > Animals > other Arthropods > Crustaceans)
The steps and any description are KEGG's general ones. This genome's genes are matched to them by orthology.
Class: Genetic Information Processing > Transcription

[Genes]
- TfIIA-L (116918451): transcription initiation factor IIA subunit 1 isoform X1 [K03122]
- TfIIA-S (116931001): transcription initiation factor IIA subunit 2 [K03123]
- TfIIB (116924316): transcription initiation factor IIB [K03124]
- 116925182: transcription initiation factor IIB [K03124]
- 116919041: TATA box-binding protein-like 1 [K03120]
- Tbp (116928595): TATA-box-binding protein isoform X3 [K03120]
- Taf1 (116921483): transcription initiation factor TFIID subunit 1 [K03125; EC 2.3.1.48, 2.7.11.1]
- Taf2 (116920060): transcription initiation factor TFIID subunit 2 isoform X1 [K03128]
- Taf7 (116917102): transcription initiation factor TFIID subunit 7 [K03132]
- 116929711: LOW QUALITY PROTEIN: transcription initiation factor TFIID subunit 8-like [K14649]
- 116925907: protein PRRC2C [K14650]
- 116929957: transcription initiation factor TFIID subunit 10 isoform X1 [K03134]
- 123466323: transcription initiation factor TFIID subunit 10-like isoform X1 [K03134]
- Taf5 (116920217): LOW QUALITY PROTEIN: transcription initiation factor TFIID subunit 5 [K03130]
- 116930106: TAF5-like RNA polymerase II p300/CBP-associated factor-associated factor 65 kDa subunit 5L [K03130]
- 116921557: transcription initiation factor TFIID subunit 4 isoform X1 [K03129]
- Taf12 (116927782): transcription initiation factor TFIID subunit 12 isoform X1 [K03126]
- Taf6 (116917896): transcription initiation factor TFIID subunit 6 isoform X1 [K03131]
- 116921951: TAF6-like RNA polymerase II p300/CBP-associated factor-associated factor 65 kDa subunit 6L [K03131]
- 116923477: transcription initiation factor TFIID subunit 9 [K14535]
- 123469350: LOW QUALITY PROTEIN: transcription initiation factor TFIID subunit 9-like [K14535]
- Taf11 (116932029): transcription initiation factor TFIID subunit 11 [K03135]
- 116921166: transcription initiation factor TFIID subunit 13 [K03127]
- TfIIEalpha (116922670): general transcription factor IIE subunit 1 [K03136]
- 116916378: general transcription factor IIE subunit 2 [K03137]
- 116927170: transcription initiation factor IIE subunit beta [K03137]
- 123469945: LOW QUALITY PROTEIN: general transcription factor IIE subunit 2-like [K03137]
- 116919802: general transcription factor IIF subunit 1 [K03138]
- TfIIFbeta (116932196): general transcription factor IIF subunit 2 [K03139; EC 5.6.2.-]
- Tfb1 (116932024): general transcription factor IIH subunit 1 [K03141]
- Ssl1 (116929262): general transcription factor IIH subunit 2 [K03142]
- Tfb4 (116928987): general transcription factor IIH subunit 3 [K03143]
- hay (116916143): general transcription and DNA repair factor IIH helicase subunit XPB [K10843; EC 5.6.2.4]
- Xpd (116917236): general transcription and DNA repair factor IIH helicase subunit XPD [K10844; EC 5.6.2.3]
- Mat1 (116924321): CDK-activating kinase assembly factor MAT1 [K10842]
- CycH (116931527): cyclin-H [K06634]
